Isoleucine, leucine, valine biosynthesis in Dechloromonas denitrificans G6

Genome GCF_020510645.1 (Betaproteobacteria); 11 of 11 orthologous groups present.

- IlvA, Threonine deaminase (COG1171; EC 4.3.1.19): KI615_RS21405 (WP_226417730.1, 510 aa)
- IlvB, Acetolactate synthase large subunit (COG0028; EC 2.2.1.6): KI615_RS05185 (WP_226472481.1, 606 aa), KI615_RS09705 (WP_226473085.1, 556 aa), KI615_RS15680 (WP_226416603.1, 566 aa)
- IlvH, Acetolactate synthase small subunit (COG0440; EC 2.2.1.6): KI615_RS09700 (WP_226473084.1, 103 aa), KI615_RS15675 (WP_226416602.1, 163 aa)
- IlvC, Ketol-acid reductoisomerase (COG0059; EC 1.1.1.86): KI615_RS15670 (WP_226416601.1, 338 aa)
- IlvD, Dihydroxyacid dehydratase (COG0129; EC 4.2.1.9): KI615_RS01760 (WP_226472110.1, 618 aa)
- LeuA, Isopropylmalate synthase (COG0119; EC 2.3.3.13): KI615_RS00435 (WP_226471985.1, 302 aa), KI615_RS08485 (WP_226419294.1, 379 aa), KI615_RS15660 (WP_226471277.1, 513 aa), KI615_RS16925 (WP_226471423.1, 343 aa), KI615_RS18880 (WP_226417191.1, 564 aa)
- LeuC, 3-isopropylmalate dehydratase large subunit (COG0065; EC 4.2.1.33): KI615_RS17540 (WP_226471492.1, 468 aa)
- LeuD, 3-isopropylmalate dehydratase small subunit (COG0066; EC 4.2.1.33): KI615_RS17530 (WP_226471491.1, 212 aa)
- IlvE, Branched-chain amino acid aminotransferase (COG0115; EC 2.6.1.42): KI615_RS01700 (WP_226418114.1, 291 aa), KI615_RS06210 (WP_226418856.1, 306 aa), KI615_RS15740 (WP_226471282.1, 580 aa), KI615_RS21195 (WP_226471914.1, 304 aa)
- AspB, Alanine aminotransferase (COG0436; EC 2.6.1.2): KI615_RS05745 (WP_226418768.1, 386 aa), KI615_RS06040 (WP_226418823.1, 391 aa), KI615_RS12495 (WP_226415768.1, 418 aa), KI615_RS14550 (WP_226471121.1, 396 aa)
- TyrB, Aromatic amino acid transferase (COG1448; EC 2.6.1.57): KI615_RS11910 (WP_226470837.1, 402 aa)
